Organism: Xanthomonas graminis pv. arrhenatheri LMG 727. Proteins placed by automatic annotation (unreviewed entries).

Sub-pathway: S-adenosyl-L-methionine from L-methionine
Step 1 of 1: methionine adenosyltransferase (EC 2.5.1.6). Genes: metK (XTALMG727_2472, A0A0K2ZUM7)
  L-methionine + ATP + H2O = S-adenosyl-L-methionine + phosphate + diphosphate [RHEA:21080]

Pathway: S-adenosyl-L-methionine biosynthesis (amino-acid biosynthesis) in Xanthomonas graminis pv. arrhenatheri LMG 727.
